A KEGG organism pathway
Organism: Desulfocurvibacter africanus subsp. africanus (Prokaryotes > Bacteria > Thermodesulfobacteriota > Desulfocurvibacter)
Genes are placed on KEGG's reference pathway by orthology. The organism may not use every step.
Only part of this genome's gene assignments is listed here.

[Interactions and regulation (reference wiring, genes placed by orthology)]
  Desaf_1443 [cheA] activates Desaf_1444 [cheB] group (Desaf_1444 [cheB], Desaf_3044 [cheB], Desaf_3160 [cheB], Desaf_0834 [cheBR]) and Desaf_0130 [cheV] by phosphorylation.
  Desaf_1444 [cheB] group activates and inhibits Desaf_0263 [mcp] group (Desaf_0263 [mcp], Desaf_0978 [mcp], Desaf_1781 [mcp], Desaf_1995 [mcp], Desaf_2311 [mcp], Desaf_2554 [mcp], Desaf_3611 [mcp]) by demethylation.
  Desaf_0263 [mcp] group activates the complex of Desaf_2845 [cheW] + Desaf_1443 [cheA].
  Desaf_0578 [cheD] activates Desaf_0263 [mcp] group.
  Desaf_3045 [cheR]/Desaf_0834 [cheBR] activates and inhibits Desaf_0263 [mcp] group by methylation.

[Genes]
  Desaf_3045: MCP methyltransferase, CheR-type [K00575; EC 2.1.1.80]
  Desaf_1177: flagellar motor switch protein FliM [K02416]
  Desaf_0263: methyl-accepting chemotaxis sensory transducer with Cache sensor [K03406]
  Desaf_0978: methyl-accepting chemotaxis sensory transducer with Cache sensor [K03406]
  Desaf_1781: methyl-accepting chemotaxis sensory transducer [K03406]
  Desaf_1995: methyl-accepting chemotaxis sensory transducer with HNOB (heme) sensor [K03406]
  Desaf_2311: methyl-accepting chemotaxis sensory transducer [K03406]
  Desaf_2554: methyl-accepting chemotaxis sensory transducer [K03406]
  Desaf_3611: methyl-accepting chemotaxis sensory transducer [K03406]
  Desaf_1443: CheA signal transduction histidine kinase [K03407; EC 2.7.13.3]
  Desaf_2845: CheW protein [K03408]
  Desaf_0578: CheD [K03411; EC 3.5.1.44]
  Desaf_1444: response regulator receiver modulated CheB methylesterase [K03412; EC 3.1.1.61, 3.5.1.44]
  Desaf_3044: response regulator receiver modulated CheB methylesterase [K03412; EC 3.1.1.61, 3.5.1.44]
  Desaf_3160: response regulator receiver modulated CheB methylesterase [K03412; EC 3.1.1.61, 3.5.1.44]
  Desaf_0130: response regulator receiver modulated CheW protein [K03415]
  Desaf_0834: signal transduction histidine kinase with CheB and CheR activity [K13924; EC 2.1.1.80, 3.1.1.61]

Name of this pathway: Bacterial chemotaxis - Desulfocurvibacter africanus subsp. africanus
KEGG pathway daf02030
Class: Cellular Processes > Cell motility
